Araip.JQQ8M targets
Arachis ipaensis, PlantRegMap

Method: promoter motif matches that lie in conserved elements or pass the FunTFBS conservation filter

Targets with a functional binding site (FunTFBS) (49):
Araip.0D0XR, Araip.0E25I, Araip.111QN, Araip.11643, Araip.1U24Z, Araip.502RD, Araip.54KHI, Araip.64TPH, Araip.7K2Y6, Araip.833HW, Araip.9CB1N, Araip.AY0E9, Araip.D72J4, Araip.DWP0K, Araip.E87WN, Araip.GD3PG, Araip.H035B, Araip.HZM02, Araip.I10GN, Araip.ID2FX, Araip.J0GLY, Araip.JDL4L, Araip.JQQ8M, Araip.K67MV, Araip.KDZ35,
Araip.KZ8WA, Araip.L3K21, Araip.L5CYE, Araip.L5ERK, Araip.LYD5Q, Araip.M74EB, Araip.NYD43, Araip.Q94B9, Araip.QJ7G3, Araip.QK2D3, Araip.QQY5R, Araip.R9PC3, Araip.S4VWM, Araip.S75TL, Araip.S9VCL, Araip.T9KCB, Araip.TW3LV, Araip.UI5T6, Araip.VS6HJ, Araip.W6QDR, Araip.WG8PF, Araip.WU624, Araip.YD443, Araip.YLJ2W

Targets with a motif in a conserved element (178):
Araip.CH2TU, Araip.RCT1Q, Araip.187W4, Araip.XK8YV, Araip.ALF6C, Araip.BUW8Q, Araip.4M085, Araip.K50Y0, Araip.W78MR, Araip.7B62E, Araip.BL1CU, Araip.QI56S, Araip.DD9NA, Araip.GF19C, Araip.IY0UZ, Araip.Y2TM4, Araip.U2VGL, Araip.AZ2EQ, Araip.H1403, Araip.73ST3, Araip.SH6Q8, Araip.G867N, Araip.Z0YP1, Araip.4PU4E, Araip.AZ7G0,
Araip.Z24SH, Araip.PAJ8W, Araip.Y6XD1, Araip.JB4PG, Araip.9Q46C, Araip.FMQ8F, Araip.B6JKY, Araip.Z2B8F, Araip.VI2BV, Araip.95LB8, Araip.WFD3R, Araip.TDQ1C, Araip.T00RM, Araip.DZ7SB, Araip.B5M84, Araip.S6N05, Araip.L8JW9, Araip.KX3VJ, Araip.RH3LE, Araip.2I0VZ, Araip.9CX3F, Araip.32LDL, Araip.SKR9D, Araip.1NJ8N, Araip.QL8C7,
Araip.U15FR, Araip.MKD8Z, Araip.GC0HR, Araip.B06YF, Araip.P08IA, Araip.GQC6H, Araip.GB59K, Araip.S8BBE, Araip.0217G, Araip.2SJ3D, Araip.1P21P, Araip.RHR6U, Araip.V3CJ6, Araip.SV4TB, Araip.D6WDG, Araip.K2R0R, Araip.774UX, Araip.ZHD9F, Araip.V9S7Z, Araip.83PVU, Araip.0G30E, Araip.568TN, Araip.YUI9C, Araip.X1FMY, Araip.797BH,
Araip.67C1Y, Araip.BHQ1D, Araip.ZWF74, Araip.56JLH, Araip.EDI4B, Araip.94DKY, Araip.D6XCT, Araip.HVP05, Araip.DH7JW, Araip.H9R81, Araip.1Y9G3, Araip.TQ5RK, Araip.13BMY, Araip.J1GUG, Araip.TM0T5, Araip.CVD1W, Araip.37EUG, Araip.P4Q3J, Araip.HD59T, Araip.QUV60, Araip.XXK30, Araip.4CP33, Araip.U4B4P, Araip.SJ708, Araip.2M1DM,
Araip.0675S, Araip.5I8PP, Araip.U7E4D, Araip.FPQ85, Araip.AX8IF, Araip.YWV0K, Araip.ZYP3T, Araip.2PV38, Araip.5ZR70, Araip.ZQ3CB, Araip.I53JU, Araip.Z6IWN, Araip.26R7H, Araip.Z4JDU, Araip.5Y8KI, Araip.645I6, Araip.P553U, Araip.KVB6S, Araip.DXM9R, Araip.YRW6P, Araip.JC0QM, Araip.L7GWC, Araip.848BP, Araip.S37PE, Araip.M4GEB,
Araip.IGK1A, Araip.JCD9L, Araip.7274A, Araip.6IK4X, Araip.U19Z4, Araip.IUR9I, Araip.XAL5H, Araip.RC4R7, Araip.TFV2J, Araip.DYI0V, Araip.7IH30, Araip.NEM14, Araip.AH1EA, Araip.BB0SK, Araip.95PC4, Araip.0PG5I, Araip.KJS5P, Araip.ARJ2W, Araip.MC3E6, Araip.FTA03, Araip.3X1VK, Araip.IT6Z9, Araip.RLM8X, Araip.GY0P0, Araip.W59ZN,
Araip.M97GJ, Araip.AZH1U, Araip.S2CW5, Araip.X0AUJ, Araip.BZS09, Araip.L8NZD, Araip.6L5D7, Araip.F92FW, Araip.DP0N5, Araip.SGS4X, Araip.4A998, Araip.GGW4P, Araip.PY45A, Araip.7Y1MG, Araip.J98CT, Araip.QN6BT, Araip.UGE0Z, Araip.IFP77, Araip.1S0L4, Araip.PGJ1K, Araip.JRN7V, Araip.TDI8T, Araip.M90ED, Araip.NUV8F, Araip.V1C8T,
Araip.IMS63, Araip.WLQ5J, Araip.T43XR
